A KEGG organism pathway
Organism: Ictidomys tridecemlineatus (thirteen-lined ground squirrel) (Eukaryotes > Animals > Mammals > Rodents)
Genes are placed on KEGG's reference pathway by orthology. The organism may not use every step.

Interactions and regulation (reference wiring, genes placed by orthology):
Key: -> activation, -| inhibition, => induced expression, =| repressed expression, --- binding, -+- dissociation, ..> indirect effect, -/- lost interaction, ... state change.
Egf group (Egf, Pdgfa, Pdgfb, Pdgfd, Pdgfc, 106144716 [PDGFC_D]) -> Egfr/Pdgfra/Pdgfrb
Egfr/Pdgfra/Pdgfrb -> Grb2; Pik3cb group (Pik3cb, Pik3ca, Pik3cd, Pik3r1, Pik3r2, Pik3r3, 101962660 [PIK3CA_B_D], 101965906 [PIK3CA_B_D], 101968896 [PIK3CA_B_D])
Grb2 -> Sos1/Sos2
Sos1/Sos2 -> Hras/Kras/Nras
Hras/Kras/Nras -> Raf1; Ralgds
Hras/Kras/Nras -> Pld2/Pld1; Plcg1 (indirect effect)
Raf1 -> Pld2/Pld1; Chka/Chkb (indirect effect)
Raf1 -> Map2k1/Map2k2 (phosphorylation)
Map2k1/Map2k2 -> Mapk3/Mapk1 (phosphorylation)
Mapk3/Mapk1 -| Pcyt1b/Pcyt1a (phosphorylation)
Mapk3/Mapk1 => Pla2g4b group (Pla2g4b, Pla2g4d, Pla2g4a, Pla2g4e, Pla2g4f, Pla2g4c)
Ralgds -> Mapk8/Mapk10/Mapk9
Ralgds -> Pld2/Pld1; Chka/Chkb (indirect effect)
Mapk8/Mapk10/Mapk9 -| Pcyt1b/Pcyt1a (phosphorylation)
Mapk8/Mapk10/Mapk9 => Pla2g4b group
Pik3cb group -> Phosphatidylinositol-3,4,5-trisphosphate
Pik3cb group -> Chka/Chkb; Pld2/Pld1 (indirect effect)
Phosphatidylinositol-3,4,5-trisphosphate -> Pdpk1
Pdpk1 -> Akt2/Akt1/Akt3
Akt2/Akt1/Akt3 -| Tsc1/Tsc2 (phosphorylation)
Rheb -> Mtor
Mtor -> Rps6kb1/Rps6kb2 (phosphorylation)
Mtor -| Eif4ebp1 (phosphorylation)
Sp1 -> Slc5a7 group (Slc5a7, Slc44a4, Slc44a5, Slc44a2, Slc44a3, Slc22a1, Slc22a2, Slc22a3, Slc22a5, Slc22a4) (indirect effect)
Hif1a -> Chka/Chkb (indirect effect)
Phosphatidate -> Raf1; Mtor; Pip5k1a/Pip5k1c/Pip5k1b; Rac1/Rac2/Rac3
Rac1/Rac2/Rac3 -> Wasf1 group (Wasf1, Wasf2, Wasf3, 101969508 [WASF1]) (indirect effect)
Pip5k1a/Pip5k1c/Pip5k1b -> Was (indirect effect)
Jun/Fos -> Chka/Chkb (indirect effect)
Sp1 -> Pld2/Pld1 (indirect effect)
Sp1 -> Pcyt1b/Pcyt1a (indirect effect)
Diacylglycerol -> Prkca/Prkcb/Prkcg

Genes:
Pip5k1a (101959539): phosphatidylinositol 4-phosphate 5-kinase type-1 alpha isoform X1 [K00889; EC 2.7.1.68]
Pip5k1c (101969131): phosphatidylinositol 4-phosphate 5-kinase type-1 gamma isoform X4 [K00889; EC 2.7.1.68]
Pip5k1b (101973994): phosphatidylinositol 4-phosphate 5-kinase type-1 beta [K00889; EC 2.7.1.68]
Dgkk (101956902): diacylglycerol kinase kappa [K00901; EC 2.7.1.107]
Dgkz (101958207): diacylglycerol kinase zeta isoform X3 [K00901; EC 2.7.1.107]
Dgkh (101965304): diacylglycerol kinase eta isoform X1 [K00901; EC 2.7.1.107]
Dgkq (101968490): diacylglycerol kinase theta isoform X1 [K00901; EC 2.7.1.107]
Dgkb (101973066): diacylglycerol kinase beta isoform X1 [K00901; EC 2.7.1.107]
Dgkg (101974679): diacylglycerol kinase gamma [K00901; EC 2.7.1.107]
Dgki (101975242): diacylglycerol kinase iota isoform X6 [K00901; EC 2.7.1.107]
Dgkd (101975316): diacylglycerol kinase delta isoform X1 [K00901; EC 2.7.1.107]
Dgka (101976937): diacylglycerol kinase alpha isoform X3 [K00901; EC 2.7.1.107]
101962660: phosphatidylinositol-4,5-bisphosphate 3-kinase catalytic subunit alpha/beta/delta [K00922; EC 2.7.1.153]
101965906: phosphatidylinositol-4,5-bisphosphate 3-kinase catalytic subunit alpha/beta/delta [K00922; EC 2.7.1.153]
101968896: phosphatidylinositol-4,5-bisphosphate 3-kinase catalytic subunit alpha/beta/delta [K00922; EC 2.7.1.153]
Pik3cb (101970750): phosphatidylinositol 4,5-bisphosphate 3-kinase catalytic subunit beta isoform [K00922; EC 2.7.1.153]
Pik3ca (101976353): phosphatidylinositol 4,5-bisphosphate 3-kinase catalytic subunit alpha isoform [K00922; EC 2.7.1.153]
Pik3cd (101978230): phosphatidylinositol 4,5-bisphosphate 3-kinase catalytic subunit delta isoform isoform X1 [K00922; EC 2.7.1.153]
Pcyt1b (101966457): choline-phosphate cytidylyltransferase [K00968; EC 2.7.7.15]
Pcyt1a (101970990): choline-phosphate cytidylyltransferase [K00968; EC 2.7.7.15]
Chpt1 (101974916): diacylglycerol cholinephosphotransferase [K00994; EC 2.7.8.2]
Plpp3 (101957432): phospholipid phosphatase 3 [K01080; EC 3.1.3.4, 3.1.3.113, 3.1.3.114, 3.1.3.115]
Plpp1 (101960063): phospholipid phosphatase 1 isoform X2 [K01080; EC 3.1.3.4, 3.1.3.113, 3.1.3.114, 3.1.3.115]
Plpp2 (101968154): phospholipid phosphatase 2 isoform X2 [K01080; EC 3.1.3.4, 3.1.3.113, 3.1.3.114, 3.1.3.115]
Pld2 (101968854): phospholipase D2 isoform X1 [K01115; EC 3.1.4.4]
Pld1 (101972224): phospholipase D1 [K01115; EC 3.1.4.4]
Plcg1 (101955103): 1-phosphatidylinositol 4,5-bisphosphate phosphodiesterase gamma-1 [K01116; EC 3.1.4.11]
Pik3r1 (101962360): phosphatidylinositol 3-kinase regulatory subunit alpha isoform X1 [K02649]
Pik3r2 (101964684): phosphatidylinositol 3-kinase regulatory subunit beta [K02649]
Pik3r3 (101972903): phosphatidylinositol 3-kinase regulatory subunit gamma [K02649]
Prkca (101970466): protein kinase C alpha type [K02677; EC 2.7.11.13]
Hras (101959985): GTPase HRas isoform X2 [K02833]
Sos1 (101960867): son of sevenless homolog 1 isoform X1 [K03099]
Sos2 (101963124): son of sevenless homolog 2 [K03099]
Egf (101973163): pro-epidermal growth factor [K04357]
Pdgfa (101963872): platelet-derived growth factor subunit A isoform X2 [K04359]
Egfr (101961479): epidermal growth factor receptor isoform X1 [K04361; EC 2.7.10.1]
Pdgfra (101956917): platelet-derived growth factor receptor alpha [K04363; EC 2.7.10.1]
Grb2 (101959359): growth factor receptor-bound protein 2 [K04364]
Raf1 (101976082): RAF proto-oncogene serine/threonine-protein kinase isoform X1 [K04366; EC 2.7.11.1]
Map2k1 (101971364): dual specificity mitogen-activated protein kinase kinase 1 isoform X1 [K04368; EC 2.7.12.2]
Map2k2 (101974776): dual specificity mitogen-activated protein kinase kinase 2 [K04369; EC 2.7.12.2]
Mapk3 (101957333): mitogen-activated protein kinase 3 [K04371; EC 2.7.11.24]
Mapk1 (101970679): mitogen-activated protein kinase 1 [K04371; EC 2.7.11.24]
Fos (101959407): proto-oncogene c-Fos [K04379]
Rac1 (101963776): ras-related C3 botulinum toxin substrate 1 [K04392]
Mapk8 (101963371): mitogen-activated protein kinase 8 isoform X2 [K04440; EC 2.7.11.24]
Mapk10 (101976523): mitogen-activated protein kinase 10 isoform X1 [K04440; EC 2.7.11.24]
Mapk9 (101978549): mitogen-activated protein kinase 9 isoform X2 [K04440; EC 2.7.11.24]
Jun (101954731): transcription factor AP-1 [K04448]
Akt2 (101955522): RAC-beta serine/threonine-protein kinase [K04456; EC 2.7.11.1]
Akt1 (101969987): RAC-alpha serine/threonine-protein kinase isoform X1 [K04456; EC 2.7.11.1]
Akt3 (101972098): RAC-gamma serine/threonine-protein kinase isoform X1 [K04456; EC 2.7.11.1]
Sp1 (101955487): transcription factor Sp1 [K04684]
Rps6kb1 (101957220): ribosomal protein S6 kinase beta-1 isoform X1 [K04688; EC 2.7.11.1]
Rps6kb2 (101970848): ribosomal protein S6 kinase beta-2 isoform X2 [K04688; EC 2.7.11.1]
Pdgfrb (101964547): platelet-derived growth factor receptor beta isoform X2 [K05089; EC 2.7.10.1]
Pdgfd (101955098): platelet-derived growth factor D isoform X1 [K05450]
Pdgfc (101974399): platelet-derived growth factor C isoform X1 [K05450]
106144716: platelet derived growth factor C/D [K05450]
Was (101967139): wiskott-Aldrich syndrome protein [K05747]
Wasf2 (101962055): WAS protein family, member 2 [K05748]
Wasf1 (101962593): WAS protein family, member 1 [K05753]
101969508: WAS protein family, member 1 [K05753]
Wasf3 (101961130): WAS protein family, member 3 [K06083]
Pdpk1 (101962346): 3-phosphoinositide-dependent protein kinase 1 isoform X5 [K06276; EC 2.7.11.1]
Mtor (101978245): serine/threonine-protein kinase mTOR [K07203; EC 2.7.11.1]
Eif4ebp1 (101974705): eukaryotic translation initiation factor 4E-binding protein 1 [K07205]
Tsc1 (101963110): hamartin isoform X1 [K07206]
Tsc2 (101967417): tuberin isoform X1 [K07207]
Rheb (101958580): GTP-binding protein Rheb isoform X1 [K07208]
Kras (101964114): GTPase KRas isoform X1 [K07827]
Nras (101975906): GTPase NRas [K07828]
Rac2 (101973902): ras-related C3 botulinum toxin substrate 2 [K07860]
Rac3 (101960404): ras-related C3 botulinum toxin substrate 3 [K07861]
Slc22a1 (101965804): MFS transporter, OCT family, solute carrier family 22 (organic cation transporter), member 1 [K08198]
Slc22a2 (101966103): MFS transporter, OCT family, solute carrier family 22 (organic cation transporter), member 2 [K08199]
Slc22a3 (101956930): MFS transporter, OCT family, solute carrier family 22 (organic cation transporter), member 3 [K08200]
Slc22a5 (101975352): MFS transporter, OCT family, solute carrier family 22 (organic cation transporter), member 4/5/21 [K08202]
Slc22a4 (101975630): MFS transporter, OCT family, solute carrier family 22 (organic cation transporter), member 4/5/21 [K08202]
Hif1a (101971304): hypoxia-inducible factor 1 alpha [K08268]
Ralgds (101964927): ral guanine nucleotide dissociation stimulator [K08732]
Chka (101972701): choline/ethanolamine kinase [K14156; EC 2.7.1.32, 2.7.1.82]
Chkb (101975250): choline/ethanolamine kinase [K14156; EC 2.7.1.32, 2.7.1.82]
Slc5a7 (101970012): solute carrier family 5 (high affinity choline transporter), member 7 [K14387]
Slc44a3 (101975038): solute carrier family 44 (choline transporter-like protein), member 3 [K15282]
Slc44a4 (101954694): solute carrier family 44 (choline transporter-like protein), member 2/4/5 [K15377]
Slc44a5 (101957923): solute carrier family 44 (choline transporter-like protein), member 2/4/5 [K15377]
Slc44a2 (101966935): solute carrier family 44 (choline transporter-like protein), member 2/4/5 [K15377]
Pla2g4b (101955436): cytosolic phospholipase A2 beta isoform X1 [K16342; EC 3.1.1.4]
Pla2g4d (101956312): cytosolic phospholipase A2 delta isoform X2 [K16342; EC 3.1.1.4]
Pla2g4a (101958450): cytosolic phospholipase A2 [K16342; EC 3.1.1.4]
Pla2g4e (101972153): cytosolic phospholipase A2 epsilon isoform X1 [K16342; EC 3.1.1.4]
Pla2g4f (101972421): cytosolic phospholipase A2 zeta isoform X2 [K16342; EC 3.1.1.4]
Pla2g4c (101973859): cytosolic phospholipase A2 gamma isoform X1 [K16342; EC 3.1.1.4]
Pdgfb (101963400): platelet-derived growth factor subunit B [K17386]
Gpcpd1 (101957501): glycerophosphocholine phosphodiesterase GPCPD1 [K18695; EC 3.1.4.2]
Prkcb (101954994): protein kinase C beta type [K19662; EC 2.7.11.13]
Prkcg (101964638): protein kinase C gamma type [K19663; EC 2.7.11.13]

This pathway is Choline metabolism in cancer - Ictidomys tridecemlineatus (thirteen-lined ground squirrel).
KEGG pathway iti05231
Class: Human Diseases > Cancer: overview
